Exchange and demand reactions in Jeotgalibacillus soli Cunha et al 2012 P9
Subsystem of EMBL GEMs Jeotgalibacillus soli Cunha et al 2012 P9, a genome-scale metabolic model of Jeotgalibacillus soli Cunha et al 2012 P9. It holds 181 reactions.

Boundary reactions, extracellular space, both ways: (R)-Propane-1,2-diol; (S)-Propane-1,2-diol; D-Glucose; H2O; 2-Dehydro-D-gluconate; H+; L-Leucine; 3-Methylbutanoic acid; L-alanine-D-glutamate-meso-2,6-diaminoheptanedioate; 4-Hydroxybenzaldehyde; 4-Hydroxybenzoate; L-Alanine; Chloride; Dextrin; L-Arabinose; L Arabinitol; 4-Aminobutanoate; Acetaldehyde; Acetate; Choline; Phosphate; Ammonium; Agmatine; L-Malate; D-Alanyl-D-alanine; D-Alanine; L-Glutamine; Glycine; L-Threonine; L-Arginine; Allantoin; Cys-Gly; Maltose; Maltotriose; N-Acetyl-D-glucosamine(anhydrous)N-Acetylmuramic acid; D Arabinose; Fe3+; L-Lysine; L-Aspartate; L-Phenylalanine; Potassium; L-Proline; Cellobiose; Methanol; Alpha Methyl D glucoside; Beta Methylglucoside; R R 2 3 Butanediol; Butanesulfonate; Butanesulfonate; Butyrate (n-C4:0); Benzoate; Calcium; 1,5-Diaminopentane; Catechol; Citrate; Magnesium; Mn2+; Co2+; Zinc; Succinate; Formate; Oxalate; CO2; Cytosine; Cu2+; O2; L-Glutamate; Cytidine; Decanoate (n-C10:0); Deoxycytidine; Dodecanoate (n-C12:0); Deoxyribose; D-Serine; D-Galacturonate; Hexadecanoate (n-C16:0); Hexadecenoate (n-C16:1); Octadecanoate (n-C18:0); Octadecenoate (n-C18:1); Tetradecanoate (n-C14:0); Ethanolamine; Ethanesulfonate; Ethanesulfonate; Ethanol; H2; Fe2+; D-Fructose; D-Fructuronate; Fumarate; Sn-Glycero-3-phosphoethanolamine; Galactitol; Reduced glutathione; D-Gluconate; D Gluconate; D-Glucuronate; Glycerol 3-phosphate; Glycine betaine; Glycerol; Oxidized glutathione; Hydrogen peroxide; Guanine; Hydrogen sulfide; Protoheme; Hexanesulfonate; L-Histidine; 4-Hydroxyphenylacetate; Hypoxanthine; Taurine; Isobutyrate; Indole 3 acetaldehyde; L-Idonate; L-Isoleucine; Isethionic acid; Isethionate; Lactose; L-alanine-L-glutamate; L-Cysteate; L-Lactate; D-Malate; Maltoheptaose; D-Mannose 6-phosphate; Two linked disacharide pentapeptide murein units (uncrosslinked, middle of chain); Two disacharide linked murein units, pentapeptide crosslinked tetrapeptide (A2pm->D-ala) (middle of chain); Two disacharide linked murein units, pentapeptide corsslinked tripeptide (A2pm->A2pm) (middle of chain); Three linked disacharide pentapeptide murein units (uncrosslinked, middle of chain); Three disacharide linked murein units (pentapeptide crosslinked tetrapeptide (A2pm->D-ala) tetrapeptide corsslinked tetrapeptide (A2pm->D-ala)) (middle of chain); Two disacharide linked murein units, tetrapeptide corsslinked tetrapeptide (A2pm->D-ala) (middle of chain); Three disacharide linked murein units (tetrapeptide crosslinked tetrapeptide (A2pm->D-ala) & tetrapeptide corsslinked tetrapeptide (A2pm->D-ala)) (middle of chain); Two linked disacharide pentapeptide and tetrapeptide murein units (uncrosslinked, middle of chain); Two linked disacharide tetrapeptide murein units (uncrosslinked, middle of chain); Two linked disacharide tetrapeptide and tripeptide murein units (uncrosslinked, middle of chain); Two linked disacharide pentapeptide and tripeptide murein units (uncrosslinked, middle of chain); Melibiose; L-Methionine; L Methionine S oxide; L methionine R oxide; D-Mannitol; Molybdate; Undecaprenyl-diphospho-N-acetylmuramoyl-(N-acetylglucosamine)-L-ala-D-glu-meso-2,6-diaminopimeloyl-D-ala-D-ala; Undecaprenyl diphosphate; Methanesulfonate; NMN; Nitrite; Nitrate; Uridine; Undecaprenyl diphosphate galactose-rhamnose-mannose-abequose-acetyl; Octanoate (n-C8:0); L Ornithine; (R)-Pantothenate; Propanal; Propionate (n-C3:0).

Boundary reactions, extracellular space, both ways: Phenylpropanoate; L-Prolinylglycine; Putrescine; Pullulan (n=1200 repeat units, alpha-1,4 and alph-1,6 bounds); Pyruvate; Sulfate; Urate; L-Tryptophan; L-Tyrosine; L-Valine; Raffinose; Ribitol; Spermidine; D-Ribose; D-Sorbitol; Sucrose; Sulfoacetate; Sulfoacetate; L-tartrate; Thiamin; Thymidine; Thymine; Toluene; Trehalose; Tetradecenoate (n-C14:1); Undecaprenyl phosphate; Uracil.

Boundary reactions, cytosol, leaves the system: 4-Hydroxy-benzyl alcohol; Bis-molybdopterin guanine dinucleotide; 4-hydroxy-5-methyl-3(2H)-furanone; Siroheme.